One subsystem of ecModel_batch (Yeast-Species-GEMs, ec_Saccharomyces_eubayanus_GEM), a genome-scale metabolic model of Saccharomyces eubayanus: 10 reactions and 2 genes.

reaction | equation | compartment | EC | gene rule | PMID
fatty acyl-CoA transport via ABC system (C12:0) | ATP [cytoplasm] + H2O [cytoplasm] + lauroyl-CoA [cytoplasm] -> ADP [cytoplasm] + H+ [cytoplasm] + lauroyl-CoA [peroxisome] + phosphate [cytoplasm] | several | - | PXA2 [A0A0L8RFD6_SACEU] and PXA1 [A0A0L8RAG0_SACEU] | -
fatty acyl-CoA transport via ABC system (C14:0) | ATP [cytoplasm] + H2O [cytoplasm] + myristoyl-CoA [cytoplasm] -> ADP [cytoplasm] + H+ [cytoplasm] + myristoyl-CoA [peroxisome] + phosphate [cytoplasm] | several | - | PXA2 [A0A0L8RFD6_SACEU] and PXA1 [A0A0L8RAG0_SACEU] | -
fatty acyl-CoA transport via ABC system (C16:0) | ATP [cytoplasm] + H2O [cytoplasm] + palmitoyl-CoA [cytoplasm] -> ADP [cytoplasm] + H+ [cytoplasm] + palmitoyl-CoA [peroxisome] + phosphate [cytoplasm] | several | - | PXA2 [A0A0L8RFD6_SACEU] and PXA1 [A0A0L8RAG0_SACEU] | -
fatty acyl-CoA transport via ABC system (C16:1) | ATP [cytoplasm] + H2O [cytoplasm] + palmitoleoyl-CoA(4-) [cytoplasm] -> ADP [cytoplasm] + H+ [cytoplasm] + phosphate [cytoplasm] + palmitoleoyl-CoA(4-) [peroxisome] | several | - | PXA2 [A0A0L8RFD6_SACEU] and PXA1 [A0A0L8RAG0_SACEU] | -
fatty acyl-CoA transport via ABC system (C18:0) | ATP [cytoplasm] + H2O [cytoplasm] + stearoyl-CoA [cytoplasm] -> ADP [cytoplasm] + H+ [cytoplasm] + phosphate [cytoplasm] + stearoyl-CoA [peroxisome] | several | - | PXA2 [A0A0L8RFD6_SACEU] and PXA1 [A0A0L8RAG0_SACEU] | -
fatty acyl-CoA transport via ABC system (C18:1) | ATP [cytoplasm] + H2O [cytoplasm] + oleoyl-CoA [cytoplasm] -> ADP [cytoplasm] + H+ [cytoplasm] + oleoyl-CoA [peroxisome] + phosphate [cytoplasm] | several | - | PXA2 [A0A0L8RFD6_SACEU] and PXA1 [A0A0L8RAG0_SACEU] | -
fatty acyl-CoA transport via ABC system (C20:0) | ATP [cytoplasm] + H2O [cytoplasm] + icosanoyl-CoA [cytoplasm] -> ADP [cytoplasm] + H+ [cytoplasm] + phosphate [cytoplasm] + icosanoyl-CoA [peroxisome] | several | - | PXA2 [A0A0L8RFD6_SACEU] and PXA1 [A0A0L8RAG0_SACEU] | -
fatty acyl-CoA transport via ABC system (C22:0) | ATP [cytoplasm] + H2O [cytoplasm] + docosanoyl-CoA [cytoplasm] -> ADP [cytoplasm] + H+ [cytoplasm] + phosphate [cytoplasm] + docosanoyl-CoA [peroxisome] | several | - | PXA2 [A0A0L8RFD6_SACEU] and PXA1 [A0A0L8RAG0_SACEU] | -
fatty acyl-CoA transport via ABC system (C24:0) | ATP [cytoplasm] + H2O [cytoplasm] + tetracosanoyl-CoA [cytoplasm] -> ADP [cytoplasm] + H+ [cytoplasm] + phosphate [cytoplasm] + tetracosanoyl-CoA [peroxisome] | several | - | PXA2 [A0A0L8RFD6_SACEU] and PXA1 [A0A0L8RAG0_SACEU] | -
fatty acyl-CoA transport via ABC system (C26:0) | ATP [cytoplasm] + H2O [cytoplasm] + hexacosanoyl-CoA [cytoplasm] -> ADP [cytoplasm] + H+ [cytoplasm] + hexacosanoyl-CoA [peroxisome] + phosphate [cytoplasm] | several | - | PXA2 [A0A0L8RFD6_SACEU] and PXA1 [A0A0L8RAG0_SACEU] | -

Subsystem: ABC transporters